A KEGG organism pathway
Organism: Mycolicibacterium pallens (Prokaryotes > Bacteria > Actinomycetota > Mycolicibacterium)
The steps and any description are KEGG's general ones. This genome's genes are matched to them by orthology.

Reactions
* UDP-N-acetyl-alpha-D-glucosamine => UDP-N-acetyl-3-(1-carboxyvinyl)-D-glucosamine. Phosphoenolpyruvate + UDP-N-acetyl-alpha-D-glucosamine <=> UDP-N-acetyl-3-(1-carboxyvinyl)-D-glucosamine + Orthophosphate (R00660, EC 2.5.1.7). Catalysed by UDP-N-acetylglucosamine 1-carboxyvinyltransferase: murA (K0O64_21935).
* UDP-N-acetyl-3-(1-carboxyvinyl)-D-glucosamine => UDP-N-acetylmuramate. UDP-N-acetylmuramate + NAD+ <=> UDP-N-acetyl-3-(1-carboxyvinyl)-D-glucosamine + NADH + H+ (R03191, EC 1.3.1.98). Catalysed by UDP-N-acetylmuramate dehydrogenase: K0O64_03590.
* UDP-N-acetylmuramate => UDP-N-acetylmuramoyl-L-alanine. ATP + UDP-N-acetylmuramate + L-Alanine <=> ADP + Orthophosphate + UDP-N-acetylmuramoyl-L-alanine (R03193, EC 6.3.2.8). Catalysed by UDP-N-acetylmuramate--alanine ligase: murC (K0O64_17990).
* UDP-N-acetylmuramoyl-L-alanine => UDP-N-acetylmuramoyl-L-alanyl-D-glutamate. ATP + UDP-N-acetylmuramoyl-L-alanine + D-Glutamate <=> ADP + Orthophosphate + UDP-N-acetylmuramoyl-L-alanyl-D-glutamate (R02783, EC 6.3.2.9). Catalysed by UDP-N-acetylmuramoylalanine--D-glutamate ligase: murD (K0O64_18005).
* UDP-N-acetylmuramoyl-L-alanyl-gamma-D-glutamyl-L-lysine + D-Alanyl-D-alanine => UDPMurNAc(oyl-L-Ala-D-gamma-Glu-L-Lys-D-Ala-D-Ala). ATP + UDP-N-acetylmuramoyl-L-alanyl-gamma-D-glutamyl-L-lysine + D-Alanyl-D-alanine <=> ADP + Orthophosphate + UDPMurNAc(oyl-L-Ala-D-gamma-Glu-L-Lys-D-Ala-D-Ala) (R04573, EC 6.3.2.10). Catalysed by UDP-N-acetylmuramoyl-tripeptide--D-alanyl-D-alanine ligase: K0O64_18015.
* UDPMurNAc(oyl-L-Ala-D-gamma-Glu-L-Lys-D-Ala-D-Ala) + di-trans,poly-cis-Undecaprenyl phosphate => MurAc(oyl-L-Ala-D-gamma-Glu-L-Lys-D-Ala-D-Ala)-diphospho-undecaprenol. UDPMurNAc(oyl-L-Ala-D-gamma-Glu-L-Lys-D-Ala-D-Ala) + di-trans,poly-cis-Undecaprenyl phosphate <=> UMP + MurAc(oyl-L-Ala-D-gamma-Glu-L-Lys-D-Ala-D-Ala)-diphospho-undecaprenol (R05629, EC 2.7.8.13). Catalysed by phospho-N-acetylmuramoyl-pentapeptide-transferase: mraY (K0O64_18010).
* MurAc(oyl-L-Ala-D-gamma-Glu-L-Lys-D-Ala-D-Ala)-diphospho-undecaprenol => Undecaprenyl-diphospho-N-acetylmuramoyl-(N-acetylglucosamine)-L-alanyl-gamma-D-glutamyl-L-lysyl-D-alanyl-D-alanine. MurAc(oyl-L-Ala-D-gamma-Glu-L-Lys-D-Ala-D-Ala)-diphospho-undecaprenol + UDP-N-acetyl-alpha-D-glucosamine <=> Undecaprenyl-diphospho-N-acetylmuramoyl-(N-acetylglucosamine)-L-alanyl-gamma-D-glutamyl-L-lysyl-D-alanyl-D-alanine + UDP (R05662, EC 2.4.1.227). Catalysed by UDP-N-acetylglucosamine--N-acetylmuramyl-(pentapeptide) pyrophosphoryl-undecaprenol N-acetylglucosamine transferase: murG (K0O64_17995).
* Undecaprenyl-diphospho-N-acetylmuramoyl-(N-acetylglucosamine)-L-alanyl-gamma-D-glutamyl-L-lysyl-D-alanyl-D-alanine => Undecaprenyl-diphospho-N-acetylmuramoyl-(N-acetylglucosamine)-L-alanyl-D-isoglutaminyl-L-lysyl-D-alanyl-D-alanine. ATP + Undecaprenyl-diphospho-N-acetylmuramoyl-(N-acetylglucosamine)-L-alanyl-gamma-D-glutamyl-L-lysyl-D-alanyl-D-alanine + Ammonia <=> ADP + Orthophosphate + Undecaprenyl-diphospho-N-acetylmuramoyl-(N-acetylglucosamine)-L-alanyl-D-isoglutaminyl-L-lysyl-D-alanyl-D-alanine (R05030, EC 6.3.5.13). Catalysed by lipid II isoglutaminyl synthase (glutamine-hydrolysing): K0O64_26995; lipid II isoglutaminyl synthase (glutamine-hydrolysing): K0O64_26990.
* UDP-N-acetylmuramoyl-L-alanyl-D-glutamate => UDP-N-acetylmuramoyl-L-alanyl-gamma-D-glutamyl-meso-2,6-diaminopimelate. ATP + UDP-N-acetylmuramoyl-L-alanyl-D-glutamate + meso-2,6-Diaminoheptanedioate <=> ADP + Orthophosphate + UDP-N-acetylmuramoyl-L-alanyl-gamma-D-glutamyl-meso-2,6-diaminopimelate (R02788, EC 6.3.2.13). Catalysed by UDP-N-acetylmuramoyl-L-alanyl-D-glutamate--2,6-diaminopimelate ligase: K0O64_18020.
* UDP-N-acetylmuramoyl-L-alanyl-gamma-D-glutamyl-meso-2,6-diaminopimelate + D-Alanyl-D-alanine => UDP-N-acetylmuramoyl-L-alanyl-D-glutamyl-6-carboxy-L-lysyl-D-alanyl-D-alanine. ATP + UDP-N-acetylmuramoyl-L-alanyl-gamma-D-glutamyl-meso-2,6-diaminopimelate + D-Alanyl-D-alanine <=> ADP + Orthophosphate + UDP-N-acetylmuramoyl-L-alanyl-D-glutamyl-6-carboxy-L-lysyl-D-alanyl-D-alanine (R04617, EC 6.3.2.10). Catalysed by UDP-N-acetylmuramoyl-tripeptide--D-alanyl-D-alanine ligase: K0O64_18015.
* UDP-N-acetylmuramoyl-L-alanyl-D-glutamyl-6-carboxy-L-lysyl-D-alanyl-D-alanine + di-trans,poly-cis-Undecaprenyl phosphate => Undecaprenyl-diphospho-N-acetylmuramoyl-L-alanyl-D-glutamyl-meso-2,6-diaminopimeloyl-D-alanyl-D-alanine. UDP-N-acetylmuramoyl-L-alanyl-D-glutamyl-6-carboxy-L-lysyl-D-alanyl-D-alanine + di-trans,poly-cis-Undecaprenyl phosphate <=> UMP + Undecaprenyl-diphospho-N-acetylmuramoyl-L-alanyl-D-glutamyl-meso-2,6-diaminopimeloyl-D-alanyl-D-alanine (R05630, EC 2.7.8.13). Catalysed by phospho-N-acetylmuramoyl-pentapeptide-transferase: mraY.
* Undecaprenyl-diphospho-N-acetylmuramoyl-L-alanyl-D-glutamyl-meso-2,6-diaminopimeloyl-D-alanyl-D-alanine => Undecaprenyl-diphospho-N-acetylmuramoyl-(N-acetylglucosamine)-L-alanyl-D-glutamyl-meso-2,6-diaminopimeloyl-D-alanyl-D-alanine. Undecaprenyl-diphospho-N-acetylmuramoyl-L-alanyl-D-glutamyl-meso-2,6-diaminopimeloyl-D-alanyl-D-alanine + UDP-N-acetyl-alpha-D-glucosamine <=> Undecaprenyl-diphospho-N-acetylmuramoyl-(N-acetylglucosamine)-L-alanyl-D-glutamyl-meso-2,6-diaminopimeloyl-D-alanyl-D-alanine + UDP (R05032, EC 2.4.1.227). Catalysed by UDP-N-acetylglucosamine--N-acetylmuramyl-(pentapeptide) pyrophosphoryl-undecaprenol N-acetylglucosamine transferase: murG.
* UDP-N-acetyl-3-(1-carboxyvinyl)-D-glucosamine => UDP-N-acetylmuramate. UDP-N-acetylmuramate + NADP+ <=> UDP-N-acetyl-3-(1-carboxyvinyl)-D-glucosamine + NADPH + H+ (R03192, EC 1.3.1.98). Catalysed by UDP-N-acetylmuramate dehydrogenase: K0O64_03590.
* D-Alanine <=> D-Alanyl-D-alanine. ATP + 2 D-Alanine <=> ADP + Orthophosphate + D-Alanyl-D-alanine (R01150, EC 6.3.2.4). Catalysed by D-alanine-D-alanine ligase: K0O64_10135.
* di-trans,poly-cis-Undecaprenyl diphosphate => di-trans,poly-cis-Undecaprenyl phosphate. di-trans,poly-cis-Undecaprenyl diphosphate + H2O <=> di-trans,poly-cis-Undecaprenyl phosphate + Orthophosphate (R05627, EC 3.6.1.27). Catalysed by undecaprenyl-diphosphatase: K0O64_17780.

Other genes on the map
* K0O64_00110: FtsW/RodA/SpoVE family cell cycle protein [K03588; EC 2.4.99.28]
* ftsW (K0O64_18000): putative lipid II flippase FtsW [K03588; EC 2.4.99.28]
* K0O64_18025: penicillin-binding protein 2 [K03587; EC 3.4.16.4]
* pbpA (K0O64_00105): D,D-transpeptidase PbpA [K05364]
* K0O64_06960: D-alanyl-D-alanine carboxypeptidase [K07258; EC 3.4.16.4]
* K0O64_10355: D-alanyl-D-alanine carboxypeptidase [K07258; EC 3.4.16.4]
* K0O64_10365: D-alanyl-D-alanine carboxypeptidase [K07258; EC 3.4.16.4]
* dacB (K0O64_26350): D-alanyl-D-alanine carboxypeptidase/D-alanyl-D-alanine-endopeptidase [K07259; EC 3.4.16.4, 3.4.21.-]
* K0O64_28735: M15 family metallopeptidase [K07260; EC 3.4.17.14]

This pathway is Peptidoglycan biosynthesis - Mycolicibacterium pallens.
KEGG pathway mpae00550
Class: Metabolism > Glycan biosynthesis and metabolism
